One subsystem of EMBL GEMs Candidatus Kinetoplastibacterium blastocrithidii ex Strigomonas culicis, a genome-scale metabolic model of Candidatus Kinetoplastibacterium blastocrithidii ex Strigomonas culicis: 3 reactions and 2 genes.
The model file names no subsystems; reactions are grouped by the subsystem or pathway that their identifiers have in BiGG, VMH, KEGG or MetaCyc, so a group may be only a fragment of its pathway.

- L-Homoserine + NAD+ <-> L-Aspartate 4-semialdehyde + H+ + NADH in the cytosol. HSDx (EC 1.1.1.3), encoded by WP_015238043.1.
- L-Allo-threonine -> Acetaldehyde + Glycine in the cytosol. L-allo-Threonine Aldolase (EC 4.1.2.5), encoded by WP_015390075.1.
- L-Threonine -> Acetaldehyde + Glycine in the cytosol. Threonine aldolase (EC 4.1.2.5), encoded by WP_015390075.1.

Subsystem: Glycine, serine, alanine, and threonine metabolism